Organism: Arabidopsis thaliana
Source: MapMan bin assignment (MapMan store resource 532)

Homogalacturonan (97):
- AT1G02810 (Plant invertase/pectin methylesterase inhibitor superfamily)
- AT1G05310 (Pectin lyase-like superfamily protein)
- AT1G11370 (Pectin lyase-like superfamily protein)
- AT1G11590 (Plant invertase/pectin methylesterase inhibitor superfamily)
- AT1G14890 (Plant invertase/pectin methylesterase inhibitor superfamily protein)
- AT1G23200 (Plant invertase/pectin methylesterase inhibitor superfamily)
- AT1G23205 (Plant invertase/pectin methylesterase inhibitor superfamily protein)
- AT1G62760 (Plant invertase/pectin methylesterase inhibitor superfamily protein)
- AT1G62770 (Plant invertase/pectin methylesterase inhibitor superfamily protein)
- AT1G70720 (Plant invertase/pectin methylesterase inhibitor superfamily protein)
- AT2G01610 (Plant invertase/pectin methylesterase inhibitor superfamily protein)
- AT2G19150 (Pectin lyase-like superfamily protein)
- AT2G26440 (Plant invertase/pectin methylesterase inhibitor superfamily)
- AT2G26450 (Plant invertase/pectin methylesterase inhibitor superfamily)
- AT2G36700 (Pectin lyase-like superfamily protein)
- AT2G36710 (Pectin lyase-like superfamily protein)
- AT2G45220 (Plant invertase/pectin methylesterase inhibitor superfamily)
- AT2G47280 (Pectin lyase-like superfamily protein)
- AT2G47550 (Plant invertase/pectin methylesterase inhibitor superfamily)
- AT2G47670 (Plant invertase/pectin methylesterase inhibitor superfamily protein)
- AT3G05610 (Plant invertase/pectin methylesterase inhibitor superfamily)
- AT3G05620 (Plant invertase/pectin methylesterase inhibitor superfamily)
- AT3G06830 (Plant invertase/pectin methylesterase inhibitor superfamily)
- AT3G10720 (Plant invertase/pectin methylesterase inhibitor superfamily)
- AT3G17060 (Pectin lyase-like superfamily protein)
- AT3G17130 (Plant invertase/pectin methylesterase inhibitor superfamily protein)
- AT3G24130 (Pectin lyase-like superfamily protein)
- AT3G27980 (Plant invertase/pectin methylesterase inhibitor superfamily)
- AT3G36659 (Plant invertase/pectin methylesterase inhibitor superfamily protein)
- AT3G43270 (Plant invertase/pectin methylesterase inhibitor superfamily)
- AT3G47380 (Plant invertase/pectin methylesterase inhibitor superfamily protein)
- AT3G47400 (Plant invertase/pectin methylesterase inhibitor superfamily)
- AT3G49220 (Plant invertase/pectin methylesterase inhibitor superfamily)
- AT3G49720 (uncharacterized protein)
- AT3G60730 (Plant invertase/pectin methylesterase inhibitor superfamily)
- AT3G62820 (Plant invertase/pectin methylesterase inhibitor superfamily protein)
- AT4G02300 (Plant invertase/pectin methylesterase inhibitor superfamily)
- AT4G02320 (Plant invertase/pectin methylesterase inhibitor superfamily)
- AT4G03930 (Plant invertase/pectin methylesterase inhibitor superfamily)
- AT4G15980 (Plant invertase/pectin methylesterase inhibitor superfamily)
- AT4G25250 (Plant invertase/pectin methylesterase inhibitor superfamily protein)
- AT4G25260 (Plant invertase/pectin methylesterase inhibitor superfamily protein)
- AT4G33230 (Plant invertase/pectin methylesterase inhibitor superfamily)
- AT5G04960 (Plant invertase/pectin methylesterase inhibitor superfamily)
- AT5G04970 (Plant invertase/pectin methylesterase inhibitor superfamily)
- AT5G07410 (Pectin lyase-like superfamily protein)
- AT5G07420 (Pectin lyase-like superfamily protein)
- AT5G07430 (Pectin lyase-like superfamily protein)
- AT5G09760 (Plant invertase/pectin methylesterase inhibitor superfamily)
- AT5G18990 (Pectin lyase-like superfamily protein)
- AT5G19730 (Pectin lyase-like superfamily protein)
- AT5G20740 (Plant invertase/pectin methylesterase inhibitor superfamily protein)
- AT5G20860 (Plant invertase/pectin methylesterase inhibitor superfamily)
- AT5G26810 (Pectin lyase-like superfamily protein)
- AT5G27870 (Plant invertase/pectin methylesterase inhibitor superfamily)
- AT5G38610 (Plant invertase/pectin methylesterase inhibitor superfamily protein)
- AT5G46930 (Plant invertase/pectin methylesterase inhibitor superfamily protein)
- AT5G46940 (Plant invertase/pectin methylesterase inhibitor superfamily protein)
- AT5G46950 (Plant invertase/pectin methylesterase inhibitor superfamily protein)
- AT5G46960 (Plant invertase/pectin methylesterase inhibitor superfamily protein)
- AT5G46970 (Plant invertase/pectin methylesterase inhibitor superfamily protein)
- AT5G49180 (Plant invertase/pectin methylesterase inhibitor superfamily)
- AT5G51490 (Plant invertase/pectin methylesterase inhibitor superfamily)
- AT5G51500 (Plant invertase/pectin methylesterase inhibitor superfamily)
- AT5G51520 (Plant invertase/pectin methylesterase inhibitor superfamily protein)
- AT5G61680 (Pectin lyase-like superfamily protein)
- AT5G62350 (Plant invertase/pectin methylesterase inhibitor superfamily protein)
- AT5G62360 (Plant invertase/pectin methylesterase inhibitor superfamily protein)
- AT5G64640 (Plant invertase/pectin methylesterase inhibitor superfamily)
- ATPMEPCRB (Plant invertase/pectin methylesterase inhibitor superfamily)
- ATPMEPCRC (pectinesterase family protein)
- ATPMEPCRD (Plant invertase/pectin methylesterase inhibitor superfamily)
- CGR3 (uncharacterized protein)
- GAUT1 (galacturonosyltransferase 1)
- GAUT7 (galacturonosyltransferase 7)
- PE11 (pectinesterase 11)
- PME1
- PME2 (pectin methylesterase 2)
- PME3 (pectin methylesterase 3)
- PME31 (pectin methylesterase 31)
- PME38 (pectin methylesterase 38)
- PME44 (pectin methylesterase 44)
- PME5 (Pectin lyase-like superfamily protein)
- PME61 (pectin methylesterase 61)
- PME7 (pectin methylesterase 7)
- PMEI1 (pectin methylesterase inhibitor 1)
- PMEI2 (pectin methylesterase inhibitor 2)
- PMEPCRA (methylesterase PCR A)
- PMEPCRF (pectin methylesterase PCR fragment F)
- PPME1 (Pectin lyase-like superfamily protein)
- QRT1 (Pectin lyase-like superfamily protein)
- QUA3 (S-adenosyl-L-methionine-dependent methyltransferases superfamily protein)
- RHS12 (root hair specific 12)
- UNE11 (Plant invertase/pectin methylesterase inhibitor superfamily protein)
- VGD1 (Plant invertase/pectin methylesterase inhibitor superfamily)
- VGDH1 (Plant invertase/pectin methylesterase inhibitor superfamily)
- VGDH2 (VANGUARD-like protein)

Rhamnogalacturonan I (43):
- BGAL15 (beta-galactosidase 15)
- ARAD2 (Exostosin family protein)
- BGAL12 (beta-galactosidase 12)
- GALS2 (glycosyltransferase family protein (DUF23))
- BGAL3 (beta-galactosidase 3)
- BGAL4 (beta-galactosidase 4)
- BGAL5 (beta-galactosidase 5)
- BXL3 (beta-xylosidase 3)
- ASD2 (alpha-L-arabinofuranosidase 2)
- BGAL1 (beta galactosidase 1)
- AT3G26370 (O-fucosyltransferase family protein)
- GALS1 (glycosyltransferase family protein (DUF23))
- BGAL9 (beta galactosidase 9)
- BGAL14 (beta-galactosidase 14)
- BGAL8 (beta-galactosidase 8)
- TBL10 (trichome birefringence-like protein (DUF828))
- AT1G75620 (glyoxal oxidase-related protein)
- BXL2 (beta-xylosidase 2)
- TBL11 (TRICHOME BIREFRINGENCE-LIKE 11)
- GALS3 (glycosyltransferase family protein (DUF23))
- AT5G10560 (Glycosyl hydrolase family protein)
- BGAL16 (beta-galactosidase 16)
- AT1G78060 (Glycosyl hydrolase family protein)
- AT5G15740 (O-fucosyltransferase family protein)
- AT1G28240 (strawberry notch protein (DUF616))
- AT3G26380 (Melibiase family protein)
- AT3G02250 (O-fucosyltransferase family protein)
- AT3G19620 (Glycosyl hydrolase family protein)
- BGAL7 (beta-galactosidase 7)
- XYL4 (beta-D-xylosidase 4)
- AT5G09700 (Glycosyl hydrolase family protein)
- ARAD1 (Exostosin family protein)
- BXL1 (beta-xylosidase 1)
- BGAL17 (beta-galactosidase 17)
- BGAL11 (beta-galactosidase 11)
- BGAL2 (beta-galactosidase 2)
- AT2G16730 (glycosyl hydrolase family 35 protein)
- AT1G14020 (O-fucosyltransferase family protein)
- AT1G19900 (glyoxal oxidase-related protein)
- AT1G53040 (tRNA (met) cytidine acetyltransferase, putative (DUF616))
- MUM2 (Glycosyl hydrolase family 35 protein)
- AT2G03280 (O-fucosyltransferase family protein)
- ASD1 (alpha-L-arabinofuranosidase 1)

Rhamnogalacturonan II (10):
AtkdsA1 RGXT3 MGP2 AT3G48820 SETH3 MGP4 CKS RGXT2 ATKDSA2 RGXT1

Xylogalacturonan (7):
AT3G07620 AT3G42180 AT5G03795 AT5G11130 AT5G20260 AT5G25310 XGD1

Modification and degradation (84):
ADPG1, AT1G04680, AT1G05070, AT1G09550, AT1G11920, AT1G14970, AT1G17150, AT1G30350, AT1G35510, AT1G38065, AT1G38131, AT1G43080, AT1G43090, AT1G43100, AT1G57590, AT1G67750, AT1G78400, AT2G01480, AT2G02720, AT2G15450, AT2G15460, AT2G15470, AT2G24290, AT2G26620, AT2G32580,
AT2G33160, AT2G37980, AT2G40310, AT2G46930, AT3G01270, AT3G05910, AT3G07010, AT3G09405, AT3G09410, AT3G24230, AT3G24670, AT3G26610, AT3G27400, AT3G53190, AT3G54100, AT3G62060, AT4G04360, AT4G13210, AT4G13710, AT4G13760, AT4G19410, AT4G19420, AT4G20040, AT4G22090, AT4G24780,
AT59, AT5G04310, AT5G06700, AT5G09280, AT5G15110, AT5G23870, AT5G26670, AT5G35570, AT5G45280, AT5G48900, AT5G55720, AT5G63180, FRB1, GAUT9, JP630, NKS1, PG1, PG2, PGAZAT, PMR5, PMR6, QRT2, QRT3, QUA1, QUL1,
QUL2, RHS14, TBL1, TBL2, TBL4, TBL45, TBL5, TBL6, TSD2

MapMan bin: Cell wall organisation > pectin
Identifier: 21.3
Parent bin: Cell wall organisation
Child terms with annotated genes: Cell wall organisation > pectin > homogalacturonan (97); Cell wall organisation > pectin > rhamnogalacturonan I (43); Cell wall organisation > pectin > rhamnogalacturonan II (10); Cell wall organisation > pectin > xylogalacturonan (7); Cell wall organisation > pectin > modification and degradation (84)
